L-valine biosynthesis in Listeria booriae

Class: Amino-acid biosynthesis. Proteins placed by automatic annotation (unreviewed entries).

Sub-pathway: L-valine from pyruvate
Step 1 of 4: acetolactate synthase (EC 2.2.1.6). Genes: EP57_09005 (A0A099W979)
  2 pyruvate + H(+) = (2S)-2-acetolactate + CO2 [RHEA:25249]
Step 2 of 4: ketol-acid reductoisomerase (NADP(+)) (EC 1.1.1.86); ketol-acid reductoisomerase [NAD(P)(+)] (EC 1.1.1.383). Genes: ilvC (EP57_09015, A0A099W7D4)
  (2R)-2,3-dihydroxy-3-methylbutanoate + NADP(+) = (2S)-2-acetolactate + NADPH + H(+) [RHEA:22068]
  (2R,3R)-2,3-dihydroxy-3-methylpentanoate + NADP(+) = (S)-2-ethyl-2-hydroxy-3-oxobutanoate + NADPH + H(+) [RHEA:13493]
Step 3 of 4: dihydroxy-acid dehydratase (EC 4.2.1.9). Genes: ilvD (EP57_09000, A0A099W4H6)
  (2R,3R)-2,3-dihydroxy-3-methylpentanoate = (S)-3-methyl-2-oxopentanoate + H2O [RHEA:27694]
  (2R)-2,3-dihydroxy-3-methylbutanoate = 3-methyl-2-oxobutanoate + H2O [RHEA:24809]
Step 4 of 4: branched-chain-amino-acid transaminase (EC 2.6.1.42). Genes: EP57_00845 (A0A099WIN9)
  L-isoleucine + 2-oxoglutarate = (S)-3-methyl-2-oxopentanoate + L-glutamate [RHEA:24801]
  L-leucine + 2-oxoglutarate = 4-methyl-2-oxopentanoate + L-glutamate [RHEA:18321]
  L-valine + 2-oxoglutarate = 3-methyl-2-oxobutanoate + L-glutamate [RHEA:24813]
